Organism: Setaria italica
Source: MapMan bin assignment (PLAZA 5.0)

Genes assigned to this bin (2):
- Seita.9G017100
- Seita.9G455300

MapMan bin: Vesicle trafficking > post-Golgi trafficking > vesicle tethering > RAB5-RAB7-dependent pathway > RAB5 nucleotide exchange factor (VPS9)
Identifier: 22.3.4.5.2
Parent bin: Vesicle trafficking > post-Golgi trafficking > vesicle tethering > RAB5-RAB7-dependent pathway
